# Styrene degradation - Streptomyces gobiensis
KEGG pathway sgob00643
Organism: Streptomyces gobiensis (Prokaryotes > Bacteria > Actinomycetota > Streptomyces)
Genes are placed on KEGG's reference pathway by orthology. The organism may not use every step.
Class: Metabolism > Xenobiotics biodegradation and metabolism

## Reactions
* Homogentisate => 4-Maleylacetoacetate. Homogentisate + Oxygen <=> 4-Maleylacetoacetate (R02519, EC 1.13.11.5). Catalysed by homogentisate 1,2-dioxygenase: hmgA (test1122_01690).
* 4-Fumarylacetoacetate => Fumarate + Acetoacetate. Acetoacetate + Fumarate <=> 4-Fumarylacetoacetate + H2O (R01364, EC 3.7.1.2). Catalysed by fumarylacetoacetase: fahA (test1122_15540).
* Acrylamide => Acrylic acid. Acrylic acid + Ammonia <=> Acrylamide + H2O (R05551, EC 3.5.1.4). Catalysed by amidase: test1122_01650, test1122_17140.
* 2-Phenylacetamide => Phenylacetic acid. 2-Phenylacetamide + H2O <=> Phenylacetic acid + Ammonia (R02540, EC 3.5.1.4). Catalysed by amidase: test1122_01650, test1122_17140.
* Phenylacetonitrile => Phenylacetic acid. Phenylacetonitrile + 2 H2O <=> Phenylacetic acid + Ammonia (R07855, EC 3.5.5.1). Catalysed by nitrilase: test1122_10875.
